Organism: Methylocystis parvus. Proteins placed by automatic annotation (unreviewed entries).

Sub-pathway: phosphatidylethanolamine from CDP-diacylglycerol
Step 2 of 2: phosphatidylserine decarboxylase (EC 4.1.1.65). Genes: psd (F7D14_16905, A0A6B8M8V5)
  a 1,2-diacyl-sn-glycero-3-phospho-L-serine + H(+) = a 1,2-diacyl-sn-glycero-3-phosphoethanolamine + CO2 [RHEA:20828]

Pathway: phosphatidylethanolamine biosynthesis (phospholipid metabolism) in Methylocystis parvus.
